Pathway: Mucin type O-glycan biosynthesis - Columba livia (rock pigeon)
KEGG pathway clv00512
Organism: Columba livia (rock pigeon) (Eukaryotes > Animals > Birds > other Neoaves)
Genes are placed on KEGG's reference pathway by orthology. The organism may not use every step.
Class: Metabolism > Glycan biosynthesis and metabolism

O-glycans are a class of glycans that modify serine or threonine residues of proteins. Biosynthesis of O-glycans starts from the transfer of N-acetylgalactosamine (GalNAc) to serine or threonine. The first GalNAc may be extended with sugars including galactose, N-acetylglucosamine, fucose, or sialic acid, but not mannose, glucose, or xylose. Depending on the sugars added, there are four common O-glycan core structures, cores 1 through 4, and an additional four, cores 5 though 8. Mucins are highly O-glycosylated glycoproteins ubiquitous in mucous secretions on cell surfaces and in body fluids. Mucin O-glycans can be branched, and many sugars or groups of sugars are antigenic. Important modifications of mucin O-glycans include O-acetylation of sialic acid and O-sulfation of galactose and N-acetylglucosamine.

O-glycan biosynthesis, mucin type core (module M00056, partly present):
1. [Protein]-L-serine + UDP-N-acetyl-D-galactosamine => Tn antigen. UDP-N-acetyl-D-galactosamine + [Protein]-L-serine <=> UDP + Tn antigen (R05907, EC 2.4.1.41). Catalysed by polypeptide N-acetylgalactosaminyltransferase: GALNT12 (102084018), GALNT18 (102086021), GALNT15 (102086038), GALNT16 (102087152), GALNT10 (102088731), GALNT7 (102089133), GALNTL6 (102089321), GALNT13 (102089724), GALNT5 (102090449), GALNT1 (102091258), GALNT17 (102091331), GALNT2 (102091447), GALNT3 (102092878), GALNT9 (102093174), GALNT8 (102093379), GALNT14 (102093603), GALNT6 (102093955), GALNT4 (102094735), GALNT11 (102098139).
2. Tn antigen => Thomsen-Friedenreich antigen. UDP-D-galactose + Tn antigen <=> UDP + Thomsen-Friedenreich antigen (R05908, EC 2.4.1.122). Catalysed by glycoprotein-N-acetylgalactosamine 3-beta-galactosyltransferase: C1GALT1 (102088254); C1GALT1-specific chaperone 1: C1GALT1C1 (102088872).
3. Thomsen-Friedenreich antigen => (Gal)1 (GalNAc)1 (GlcNAc)1 (Ser/Thr)1. UDP-N-acetyl-D-glucosamine + Thomsen-Friedenreich antigen <=> UDP + G00025 (R05912, EC 2.4.1.102). Catalysed by beta-1,3-galactosyl-O-glycosyl-glycoprotein beta-1,6-N-acetylglucosaminyltransferase: GCNT1 (102085044); N-acetylglucosaminyltransferase 3, mucin type: GCNT3 (102097112); beta-1,6-N-acetylglucosaminyltransferase 4: GCNT4 (102088010).
4. From the product of step 1: Tn antigen => (GalNAc)1 (GlcNAc)1 (Ser/Thr)1. Reaction R05909. No gene is listed for this step.
5. (GalNAc)1 (GlcNAc)1 (Ser/Thr)1 => (GalNAc)1 (GlcNAc)2 (Ser/Thr)1. UDP-N-acetyl-D-glucosamine + G00028 <=> UDP + G00029 (R05915, EC 2.4.1.148). Catalysed by N-acetylglucosaminyltransferase 3, mucin type: GCNT3.
6. From the product of step 1: Tn antigen => (GalNAc)1 (GlcNAc)1 (Ser/Thr)1. UDP-N-acetyl-D-glucosamine + Tn antigen <=> UDP + G00031 (R05910, EC 2.4.1.102). Catalysed by beta-1,3-galactosyl-O-glycosyl-glycoprotein beta-1,6-N-acetylglucosaminyltransferase: GCNT1.

Further reactions:
- Tn antigen => Sialyl-Tn antigen. CMP-N-acetylneuraminate + Tn antigen <=> CMP + Sialyl-Tn antigen (R05911, EC 2.4.3.3). Catalysed by alpha-N-acetylgalactosaminide alpha-2,6-sialyltransferase (sialyltransferase 7A): ST6GALNAC1 (102096307).
- Thomsen-Friedenreich antigen => Sialyl T antigen. CMP-N-acetylneuraminate + Thomsen-Friedenreich antigen <=> CMP + Sialyl T antigen (R05913, EC 2.4.3.4). Catalysed by beta-galactoside alpha-2,3-sialyltransferase (sialyltransferase 4A): ST3GAL1 (102084549); beta-galactoside alpha-2,3-sialyltransferase (sialyltransferase 4B): ST3GAL2 (102092171).
- Sialyl T antigen => (Gal)1 (GalNAc)1 (Neu5Ac)2 (Ser/Thr)1. CMP-N-acetylneuraminate + Sialyl T antigen <=> CMP + G00027 (R05914, EC 2.4.3.3, 2.4.3.7). Catalysed by N-acetylgalactosaminide alpha-2,6-sialyltransferase (sialyltransferase 7C): ST6GALNAC3 (102084668); N-acetylgalactosaminide alpha-2,6-sialyltransferase (sialyltransferase 7D): ST6GALNAC4 (102090323); alpha-N-acetylgalactosaminide alpha-2,6-sialyltransferase (sialyltransferase 7A): ST6GALNAC1; alpha-N-acetylgalactosaminide alpha-2,6-sialyltransferase (sialyltransferase 7B): ST6GALNAC2 (102092944).
- Thomsen-Friedenreich antigen => (Gal)1 (GalNAc)1 (Neu5Ac)1 (Ser/Thr)1. CMP-N-acetylneuraminate + Thomsen-Friedenreich antigen <=> CMP + G10794 (R12704, EC 2.4.3.3). Catalysed by alpha-N-acetylgalactosaminide alpha-2,6-sialyltransferase (sialyltransferase 7A): ST6GALNAC1; alpha-N-acetylgalactosaminide alpha-2,6-sialyltransferase (sialyltransferase 7B): ST6GALNAC2.
- Thomsen-Friedenreich antigen => (Gal)1 (GalNAc)1 (GlcNAc)1 (Ser/Thr)1. UDP-N-acetyl-D-glucosamine + Thomsen-Friedenreich antigen <=> UDP + G13153 (R12705). Catalysed by beta-1,3-N-acetylglucosaminyltransferase 3: B3GNT3 (102095902).
- (GalNAc)1 (GlcNAc)1 (Ser/Thr)1 => (Gal)1 (GalNAc)1 (GlcNAc)1 (Ser/Thr)1. UDP-D-galactose + G00031 <=> UDP + G00032 (R07628, EC 2.4.1.-). Catalysed by beta-1,4-galactosyltransferase 5: B4GALT5 (102094654).
